L-threonine degradation via oxydo-reductase pathway in Lishizhenia tianjinensis

Class: Amino-acid degradation. Proteins placed by automatic annotation (unreviewed entries).

Sub-pathway: glycine from L-threonine
Step 2 of 2: glycine C-acetyltransferase (EC 2.3.1.29). Genes: kbl (SAMN05216474_3010, A0A1I7BR43)
  glycine + acetyl-CoA = (2S)-2-amino-3-oxobutanoate + CoA [RHEA:20736]
